# One carbon pool by folate - Sulfurospirillum multivorans
KEGG pathway smul00670
Organism: Sulfurospirillum multivorans (Prokaryotes > Bacteria > Campylobacterota > Sulfurospirillum)
Projected from a reference pathway through KEGG orthologs, so not all of it need apply to this organism.
Class: Metabolism > Metabolism of cofactors and vitamins

C1-unit interconversion, prokaryotes (module M00140, partly present):
(1) Tetrahydrofolate <=> 5,10-Methylenetetrahydrofolate. 5,10-Methylenetetrahydrofolate + Glycine + H2O <=> Tetrahydrofolate + L-Serine (R00945, EC 2.1.2.1). Catalysed by glycine hydroxymethyltransferase: glyA1 (SMUL_0753), glyA2 (SMUL_1020).
(2) 5,10-Methylenetetrahydrofolate <=> 5,10-Methenyltetrahydrofolate. 5,10-Methylenetetrahydrofolate + NADP+ <=> 5,10-Methenyltetrahydrofolate + NADPH (R01220, EC 1.5.1.5). Catalysed by methylenetetrahydrofolate dehydrogenase (NADP+) / methenyltetrahydrofolate cyclohydrolase: folD (SMUL_1061).
(3) 5,10-Methenyltetrahydrofolate <=> 10-Formyltetrahydrofolate. 5,10-Methenyltetrahydrofolate + H2O <=> 10-Formyltetrahydrofolate + H+ (R01655, EC 3.5.4.9). Catalysed by methylenetetrahydrofolate dehydrogenase (NADP+) / methenyltetrahydrofolate cyclohydrolase: folD.
(4) 10-Formyltetrahydrofolate <=> Tetrahydrofolate. Reaction R00943. No gene is listed for this step.

Further reactions:
L-Methionine => S-Adenosyl-L-methionine. Orthophosphate + Diphosphate + S-Adenosyl-L-methionine <=> ATP + L-Methionine + H2O (R00177, EC 2.5.1.6). Catalysed by S-adenosylmethionine synthetase: metK (SMUL_2262).
5-Methyltetrahydrofolate <=> Tetrahydrofolate. 5-Methyltetrahydrofolate + L-Homocysteine <=> Tetrahydrofolate + L-Methionine (R00946, EC 2.1.1.13). Catalysed by 5-methyltetrahydrofolate--homocysteine methyltransferase: SMUL_2129.
5,10-Methylenetetrahydrofolate <=> Tetrahydrofolate. 5,10-Methylenetetrahydrofolate + dUMP + NADPH + H+ <=> Tetrahydrofolate + dTMP + NADP+ (R06613, EC 2.1.1.148). Catalysed by thymidylate synthase (FAD): thyX (SMUL_3300).
Folinic acid => 5,10-Methenyltetrahydrofolate. ATP + Folinic acid + H+ <=> ADP + Orthophosphate + 5,10-Methenyltetrahydrofolate (R02301, EC 6.3.3.2). Catalysed by 5-formyltetrahydrofolate cyclo-ligase: SMUL_1123.
5,10-Methenyltetrahydrofolate => Tetrahydrofolate. 5'-Phosphoribosylglycinamide + 5,10-Methenyltetrahydrofolate + H2O <=> 5'-Phosphoribosyl-N-formylglycinamide + Tetrahydrofolate (R04326, EC 2.1.2.2). Catalysed by phosphoribosylglycinamide formyltransferase 1: purN (SMUL_3004).
10-Formyltetrahydrofolate => Tetrahydrofolate. 10-Formyltetrahydrofolate + H2O <=> Formate + Tetrahydrofolate (R00944, EC 3.5.1.10). Catalysed by formyltetrahydrofolate deformylase: purU (SMUL_2152).
10-Formyltetrahydrofolate <=> Tetrahydrofolate. 10-Formyltetrahydrofolate + 5'-Phosphoribosylglycinamide <=> Tetrahydrofolate + 5'-Phosphoribosyl-N-formylglycinamide (R04325, EC 2.1.2.2). Catalysed by phosphoribosylglycinamide formyltransferase 1: purN.
10-Formyltetrahydrofolate <=> Tetrahydrofolate. 10-Formyltetrahydrofolate + 1-(5'-Phosphoribosyl)-5-amino-4-imidazolecarboxamide <=> Tetrahydrofolate + 1-(5'-Phosphoribosyl)-5-formamido-4-imidazolecarboxamide (R04560, EC 2.1.2.3). Catalysed by phosphoribosylaminoimidazolecarboxamide formyltransferase / IMP cyclohydrolase: purH (SMUL_2055).
L-Homocysteine => L-Methionine. S-Methyl-L-methionine + L-Homocysteine <=> 2 L-Methionine (R11063, EC 2.1.1.10). Catalysed by homocysteine S-methyltransferase: mmuM (SMUL_1220).
